Pathway: Valine, leucine and isoleucine biosynthesis - Gossypium hirsutum (upland cotton)
KEGG pathway ghi00290
Organism: Gossypium hirsutum (upland cotton) (Eukaryotes > Plants > Eudicots > Mallow family)
The steps and any description are KEGG's general ones. This genome's genes are matched to them by orthology.
Class: Metabolism > Amino acid metabolism

[Valine/isoleucine biosynthesis, pyruvate => valine / 2-oxobutanoate => isoleucine (module M00019, complete in this genome)]
Step 1: Pyruvate => (S)-2-Acetolactate. (S)-2-Acetolactate + CO2 <=> 2 Pyruvate (R00226, EC 2.2.1.6). Catalysed by acetolactate synthase I/II/III large subunit: 107914656, 107927463, 107938702, 107938712, 121208483; acetolactate synthase I/III small subunit: 107896886, 107903474, 107918576, 107927325, 107940798.
Step 2: (S)-2-Acetolactate <=> 3-Hydroxy-3-methyl-2-oxobutanoic acid (R05071, EC 1.1.1.86). Catalysed by ketol-acid reductoisomerase: 107900646, 107926590, 107930369, 107953339, 107962318.
Step 3: 3-Hydroxy-3-methyl-2-oxobutanoic acid <=> (R)-2,3-Dihydroxy-3-methylbutanoate. (R)-2,3-Dihydroxy-3-methylbutanoate + NADP+ <=> 3-Hydroxy-3-methyl-2-oxobutanoic acid + NADPH + H+ (R04440, EC 1.1.1.86). Catalysed by ketol-acid reductoisomerase: 107900646, 107926590, 107930369, 107953339, 107962318.
- Alternative to steps 2-3: (S)-2-Acetolactate => (R)-2,3-Dihydroxy-3-methylbutanoate. (R)-2,3-Dihydroxy-3-methylbutanoate + NADP+ <=> (S)-2-Acetolactate + NADPH + H+ (R04439, EC 1.1.1.86). Catalysed by ketol-acid reductoisomerase: 107900646, 107926590, 107930369, 107953339, 107962318.
Step 4: (R)-2,3-Dihydroxy-3-methylbutanoate => 3-Methyl-2-oxobutanoic acid. (R)-2,3-Dihydroxy-3-methylbutanoate <=> 3-Methyl-2-oxobutanoic acid + H2O (R04441, EC 4.2.1.9). Catalysed by dihydroxy-acid dehydratase: 107897843, 107914890, 107927784, 107957083.
Step 5: 3-Methyl-2-oxobutanoic acid => L-Valine. L-Valine + 2-Oxoglutarate <=> 3-Methyl-2-oxobutanoic acid + L-Glutamate (R01214, EC 2.6.1.42). Catalysed by branched-chain amino acid aminotransferase: 107898986, 107905173, 107905209, 107913347, 107921278, 107922272, 107925432, 107930548, 107938308, 107951135, 107957884, 121217891.
Step 6: New starting compound: 2-Oxobutanoate => (S)-2-Aceto-2-hydroxybutanoate. Pyruvate + 2-Oxobutanoate <=> (S)-2-Aceto-2-hydroxybutanoate + CO2 (R08648, EC 2.2.1.6). Catalysed by acetolactate synthase I/II/III large subunit: 107914656, 107927463, 107938702, 107938712, 121208483; acetolactate synthase I/III small subunit: 107896886, 107903474, 107918576, 107927325, 107940798.
Step 7: (S)-2-Aceto-2-hydroxybutanoate <=> (R)-3-Hydroxy-3-methyl-2-oxopentanoate (R05069, EC 1.1.1.86). Catalysed by ketol-acid reductoisomerase: 107900646, 107926590, 107930369, 107953339, 107962318.
Step 8: (R)-3-Hydroxy-3-methyl-2-oxopentanoate <=> (R)-2,3-Dihydroxy-3-methylpentanoate. (R)-2,3-Dihydroxy-3-methylpentanoate + NADP+ <=> (R)-3-Hydroxy-3-methyl-2-oxopentanoate + NADPH + H+ (R05068, EC 1.1.1.86). Catalysed by ketol-acid reductoisomerase: 107900646, 107926590, 107930369, 107953339, 107962318.
Step 9: (R)-2,3-Dihydroxy-3-methylpentanoate => (S)-3-Methyl-2-oxopentanoic acid. (R)-2,3-Dihydroxy-3-methylpentanoate <=> (S)-3-Methyl-2-oxopentanoic acid + H2O (R05070, EC 4.2.1.9). Catalysed by dihydroxy-acid dehydratase: 107897843, 107914890, 107927784, 107957083.
Step 10: (S)-3-Methyl-2-oxopentanoic acid => L-Isoleucine. L-Isoleucine + 2-Oxoglutarate <=> (S)-3-Methyl-2-oxopentanoic acid + L-Glutamate (R02199, EC 2.6.1.42). Catalysed by branched-chain amino acid aminotransferase: 107898986, 107905173, 107905209, 107913347, 107921278, 107922272, 107925432, 107930548, 107938308, 107951135, 107957884, 121217891.

[Leucine biosynthesis, 2-oxoisovalerate => 2-oxoisocaproate (module M00432, complete in this genome)]
Step 1: 3-Methyl-2-oxobutanoic acid + Acetyl-CoA => alpha-Isopropylmalate. alpha-Isopropylmalate + CoA <=> Acetyl-CoA + 3-Methyl-2-oxobutanoic acid + H2O (R01213, EC 2.3.3.13). Catalysed by 2-isopropylmalate synthase: 107887273, 107903771, 107910176, 107914697.
Step 2: alpha-Isopropylmalate <=> (2R,3S)-3-Isopropylmalate. alpha-Isopropylmalate <=> 2-Isopropylmaleate + H2O (R03968, EC 4.2.1.33). Catalysed by 3-isopropylmalate/(R)-2-methylmalate dehydratase large subunit: 107888894, 107888895, 107891889, 107891890, 107929168, 107930430; 3-isopropylmalate/(R)-2-methylmalate dehydratase small subunit: 107898889, 107949221, 121214804, 121215948. Then: (2R,3S)-3-Isopropylmalate <=> 2-Isopropylmaleate + H2O (R04001, EC 4.2.1.33). Catalysed by 3-isopropylmalate/(R)-2-methylmalate dehydratase large subunit: 107888894, 107888895, 107891889, 107891890, 107929168, 107930430; 3-isopropylmalate/(R)-2-methylmalate dehydratase small subunit: 107898889, 107949221, 121214804, 121215948.
Step 3: (2R,3S)-3-Isopropylmalate => 4-Methyl-2-oxopentanoate. (2R,3S)-3-Isopropylmalate + NAD+ <=> (2S)-2-Isopropyl-3-oxosuccinate + NADH + H+ (R04426, EC 1.1.1.85). Catalysed by 3-isopropylmalate dehydrogenase: 107897280, 107914151. Then: 4-Methyl-2-oxopentanoate + CO2 <=> (2S)-2-Isopropyl-3-oxosuccinate (R01652). Non-enzymatic.

[Isoleucine biosynthesis, pyruvate => 2-oxobutanoate (module M00535, partly present)]
Step 1: Pyruvate => (R)-2-Methylmalate. Reaction R07399. No gene is listed for this step.
Step 2: (R)-2-Methylmalate => 2-Methylmaleate. (R)-2-Methylmalate <=> 2-Methylmaleate + H2O (R03896, EC 4.2.1.35). Catalysed by 3-isopropylmalate/(R)-2-methylmalate dehydratase large subunit: 107888894, 107888895, 107891889, 107891890, 107929168, 107930430; 3-isopropylmalate/(R)-2-methylmalate dehydratase small subunit: 107898889, 107949221, 121214804, 121215948.
Step 3: 2-Methylmaleate => D-erythro-3-Methylmalate. 2-Methylmaleate + H2O <=> D-erythro-3-Methylmalate (R03898, EC 4.2.1.35). Catalysed by 3-isopropylmalate/(R)-2-methylmalate dehydratase large subunit: 107888894, 107888895, 107891889, 107891890, 107929168, 107930430; 3-isopropylmalate/(R)-2-methylmalate dehydratase small subunit: 107898889, 107949221, 121214804, 121215948.
Step 4: D-erythro-3-Methylmalate => 2-Oxobutanoate. 2-Oxobutanoate + CO2 + NADH + H+ <=> D-erythro-3-Methylmalate + NAD+ (R00994, EC 1.1.1.85). Catalysed by 3-isopropylmalate dehydrogenase: 107897280, 107914151.

[Further reactions]
- L-Threonine => 2-Oxobutanoate. L-Threonine <=> 2-Oxobutanoate + Ammonia (R00996, EC 4.3.1.19). Catalysed by threonine dehydratase: 107890152, 107899512, 107907693.
- L-Leucine <=> 4-Methyl-2-oxopentanoate. L-Leucine + 2-Oxoglutarate <=> 4-Methyl-2-oxopentanoate + L-Glutamate (R01090, EC 2.6.1.42). Catalysed by branched-chain amino acid aminotransferase: 107898986, 107905173, 107905209, 107913347, 107921278, 107922272, 107925432, 107930548, 107938308, 107951135, 107957884, 121217891.

[Compounds on the reference map, across all species]
Pyruvate; Acetyl-CoA; 2-Oxobutanoate; L-Leucine; 3-Methyl-2-oxobutanoic acid; L-Valine; L-Threonine; 4-Methyl-2-oxopentanoate; L-Isoleucine; (S)-3-Methyl-2-oxopentanoic acid; 2-Methylmaleate; alpha-Isopropylmalate; (R)-2-Methylmalate; 2-Isopropylmaleate; 3-Hydroxy-3-methyl-2-oxobutanoic acid; (2S)-2-Isopropyl-3-oxosuccinate; (R)-2,3-Dihydroxy-3-methylbutanoate; (2R,3S)-3-Isopropylmalate; (S)-2-Aceto-2-hydroxybutanoate; (R)-2,3-Dihydroxy-3-methylpentanoate; (S)-2-Acetolactate; D-erythro-3-Methylmalate; (R)-3-Hydroxy-3-methyl-2-oxopentanoate

[Modules complete in this genome]
- Valine/isoleucine biosynthesis, pyruvate => valine / 2-oxobutanoate => isoleucine (M00019)
- Isoleucine biosynthesis, threonine => 2-oxobutanoate => isoleucine (M00570)
- Leucine biosynthesis, 2-oxoisovalerate => 2-oxoisocaproate (M00432)

[Related pathways]
- Glycine, serine and threonine metabolism; Valine, leucine and isoleucine degradation; Pyruvate metabolism
